Organism: Tripterygium wilfordii
Source: MapMan bin assignment (PLAZA 5.0)

Genes assigned to this bin (1):
- TWI32G0858

MapMan bin: RNA processing > organelle machinery > ribonuclease activities > exoribonuclease (ERIL)
Identifier: 16.11.1.6
Parent bin: RNA processing > organelle machinery > ribonuclease activities
